Organism: Corynebacterium gallinarum. Proteins placed by automatic annotation (unreviewed entries).

Sub-pathway: 2-hydroxy-3-oxobutyl phosphate from D-ribulose 5-phosphate
Step 1 of 1: 3,4-dihydroxy-2-butanone-4-phosphate synthase (EC 4.1.99.12); GTP cyclohydrolase II (EC 3.5.4.25). Genes: ribBA (H9627_08495, A0A8I0HJP1)
  D-ribulose 5-phosphate = (2S)-2-hydroxy-3-oxobutyl phosphate + formate + H(+) [RHEA:18457]
  GTP + 4 H2O = 2,5-diamino-6-hydroxy-4-(5-phosphoribosylamino)-pyrimidine + formate + 2 phosphate + 3 H(+) [RHEA:23704]

Sub-pathway: 5-amino-6-(D-ribitylamino)uracil from GTP
Step 2 of 4: diaminohydroxyphosphoribosylaminopyrimidine deaminase (EC 3.5.4.26); 5-amino-6-(5-phosphoribosylamino)uracil reductase (EC 1.1.1.193). Genes: ribD (H9627_08485, A0A8I0HQC6)
  2,5-diamino-6-hydroxy-4-(5-phosphoribosylamino)-pyrimidine + H2O + H(+) = 5-amino-6-(5-phospho-D-ribosylamino)uracil + NH4(+) [RHEA:21868]
  5-amino-6-(5-phospho-D-ribitylamino)uracil + NADP(+) = 5-amino-6-(5-phospho-D-ribosylamino)uracil + NADPH + H(+) [RHEA:17845]

Sub-pathway: riboflavin from 2-hydroxy-3-oxobutyl phosphate and 5-amino-6-(D-ribitylamino)uracil
Step 1 of 2: 6,7-dimethyl-8-ribityllumazine synthase (EC 2.5.1.78). Genes: ribH (H9627_08500, A0A8I0HEJ8)
  (2S)-2-hydroxy-3-oxobutyl phosphate + 5-amino-6-(D-ribitylamino)uracil = 6,7-dimethyl-8-(1-D-ribityl)lumazine + phosphate + 2 H2O + H(+) [RHEA:26152]

Pathway: riboflavin biosynthesis (cofactor biosynthesis) in Corynebacterium gallinarum.
